A KEGG organism pathway
Organism: Helobdella robusta (Eukaryotes > Animals > other Protostomes > Annelids)
The steps and any description are KEGG's general ones. This genome's genes are matched to them by orthology.

Interactions and regulation (reference wiring, genes placed by orthology):
- Key: -> activation, -| inhibition, => induced expression, =| repressed expression, --- binding, -+- dissociation, ..> indirect effect, -/- lost interaction, ... state change.
- HELRODRAFT_111847 [CASP3] -| HELRODRAFT_110679 [DRS2]/HELRODRAFT_90448 [DRS2]
- HELRODRAFT_110679 [DRS2]/HELRODRAFT_90448 [DRS2] --- HELRODRAFT_185597 [TMEM30]
- HELRODRAFT_110679 [DRS2]/HELRODRAFT_90448 [DRS2] ... Phosphatidylserine
- HELRODRAFT_80596 [ANO7] ... Phosphatidylserine
- HELRODRAFT_122321 [CALR] --- HELRODRAFT_180677 [LRP1]
- HELRODRAFT_155691 [MAP2K1] phosphorylates HELRODRAFT_185661 [ERK]
- HELRODRAFT_185661 [ERK] => HELRODRAFT_106126 [ATP2A] group (HELRODRAFT_106126 [ATP2A], HELRODRAFT_156619 [ATP2A], HELRODRAFT_185062 [ATP2A], HELRODRAFT_194760 [ATP2A]) (indirect effect)
- HELRODRAFT_106126 [ATP2A] group -| HELRODRAFT_155569 [CAMK2]/HELRODRAFT_155666 [CAMK2] (indirect effect)
- HELRODRAFT_155569 [CAMK2]/HELRODRAFT_155666 [CAMK2] phosphorylates HELRODRAFT_106175 [P38]/HELRODRAFT_157859 [P38]/HELRODRAFT_186407 [P38]
- HELRODRAFT_106175 [P38]/HELRODRAFT_157859 [P38]/HELRODRAFT_186407 [P38] phosphorylates HELRODRAFT_108666 [MAPKAPK2]/HELRODRAFT_80203 [MAPKAPK2]
- HELRODRAFT_108666 [MAPKAPK2]/HELRODRAFT_80203 [MAPKAPK2] ... HELRODRAFT_66521 [ALOX5] (phosphorylation)
- HELRODRAFT_116949 [CRK] -> HELRODRAFT_109536 [DOCK1] (binding/association)
- HELRODRAFT_109536 [DOCK1] -> HELRODRAFT_156056 [RAC1]/HELRODRAFT_69003 [RAC1]/HELRODRAFT_84621 [RAC1]
- HELRODRAFT_156056 [RAC1]/HELRODRAFT_69003 [RAC1]/HELRODRAFT_84621 [RAC1] -> HELRODRAFT_156842 [ABCA1]/HELRODRAFT_77531 [ABCA1]
- HELRODRAFT_185222 [ELMO1] --- HELRODRAFT_109536 [DOCK1]
- HELRODRAFT_155684 [RAB5B] --- HELRODRAFT_180432 [VPS3] group (HELRODRAFT_180432 [VPS3], HELRODRAFT_111117 [VPS8], HELRODRAFT_102934 [VPS11], HELRODRAFT_106217 [VPS16], HELRODRAFT_109889 [VPS18], HELRODRAFT_86965 [VPS33A])
- HELRODRAFT_191497 [DUSP2S]/HELRODRAFT_79878 [DUSP2S] -| HELRODRAFT_185661 [ERK]
- NAD+ -> HELRODRAFT_66888 [SIRT1]
- HELRODRAFT_66888 [SIRT1] -> HELRODRAFT_185992 [PBX1]/HELRODRAFT_195013 [PBX1]/HELRODRAFT_87471 [PBX1]
- HELRODRAFT_102934 [VPS11] group (HELRODRAFT_102934 [VPS11], HELRODRAFT_106217 [VPS16], HELRODRAFT_109889 [VPS18], HELRODRAFT_86965 [VPS33A], HELRODRAFT_165201 [VPS39], HELRODRAFT_189664 [VPS39], HELRODRAFT_105502 [VPS41]) --- HELRODRAFT_185096 [RAB7A]
- HELRODRAFT_185901 [LIPA]/HELRODRAFT_85270 [LIPA] -> HELRODRAFT_182655 [NR1H2]
- HELRODRAFT_182655 [NR1H2] => HELRODRAFT_156842 [ABCA1]/HELRODRAFT_77531 [ABCA1]

Genes:
- HELRODRAFT_111847: hypothetical protein [K02187; EC 3.4.22.56]
- HELRODRAFT_157123: hypothetical protein [K04397; EC 3.4.22.60]
- HELRODRAFT_87042: hypothetical protein [K04397; EC 3.4.22.60]
- HELRODRAFT_96017: hypothetical protein [K04397; EC 3.4.22.60]
- HELRODRAFT_106711: hypothetical protein [K04718; EC 2.7.1.91]
- HELRODRAFT_156842: hypothetical protein [K05641]
- HELRODRAFT_77531: hypothetical protein [K05641]
- HELRODRAFT_113770: hypothetical protein [K06704; EC 3.4.24.81]
- HELRODRAFT_191436: hypothetical protein [K06704; EC 3.4.24.81]
- HELRODRAFT_110615: hypothetical protein [K09097]
- HELRODRAFT_185661: hypothetical protein [K04371; EC 2.7.11.24]
- HELRODRAFT_155691: hypothetical protein [K04368; EC 2.7.12.2]
- HELRODRAFT_106126: hypothetical protein [K05853; EC 7.2.2.10]
- HELRODRAFT_156619: hypothetical protein [K05853; EC 7.2.2.10]
- HELRODRAFT_185062: hypothetical protein [K05853; EC 7.2.2.10]
- HELRODRAFT_194760: hypothetical protein [K05853; EC 7.2.2.10]
- HELRODRAFT_155569: hypothetical protein [K04515; EC 2.7.11.17]
- HELRODRAFT_155666: hypothetical protein [K04515; EC 2.7.11.17]
- HELRODRAFT_106175: hypothetical protein [K04441; EC 2.7.11.24]
- HELRODRAFT_157859: hypothetical protein [K04441; EC 2.7.11.24]
- HELRODRAFT_186407: hypothetical protein [K04441; EC 2.7.11.24]
- HELRODRAFT_108666: hypothetical protein [K04443; EC 2.7.11.1]
- HELRODRAFT_80203: hypothetical protein [K04443; EC 2.7.11.1]
- HELRODRAFT_66521: hypothetical protein [K00461; EC 1.13.11.34]
- HELRODRAFT_191497: hypothetical protein [K04459; EC 3.1.3.16, 3.1.3.48]
- HELRODRAFT_79878: hypothetical protein [K04459; EC 3.1.3.16, 3.1.3.48]
- HELRODRAFT_80596: hypothetical protein [K19501]
- HELRODRAFT_110679: hypothetical protein [K14802; EC 7.6.2.1]
- HELRODRAFT_90448: hypothetical protein [K14802; EC 7.6.2.1]
- HELRODRAFT_185597: hypothetical protein [K26935]
- HELRODRAFT_168030: hypothetical protein [K06487]
- HELRODRAFT_116949: hypothetical protein [K04438]
- HELRODRAFT_185222: hypothetical protein [K12366]
- HELRODRAFT_109536: hypothetical protein [K13708]
- HELRODRAFT_156056: hypothetical protein [K04392]
- HELRODRAFT_69003: hypothetical protein [K04392]
- HELRODRAFT_84621: hypothetical protein [K04392]
- HELRODRAFT_122321: hypothetical protein [K08057]
- HELRODRAFT_180677: hypothetical protein [K04550]
- HELRODRAFT_155684: hypothetical protein [K07888]
- HELRODRAFT_180432: hypothetical protein [K20177]
- HELRODRAFT_111117: hypothetical protein [K20178]
- HELRODRAFT_102934: hypothetical protein [K20179]
- HELRODRAFT_106217: hypothetical protein [K20180]
- HELRODRAFT_109889: hypothetical protein [K20181]
- HELRODRAFT_86965: hypothetical protein [K20182]
- HELRODRAFT_184934: hypothetical protein [K07881]
- HELRODRAFT_165201: hypothetical protein [K20183]
- HELRODRAFT_189664: hypothetical protein [K20183]
- HELRODRAFT_105502: hypothetical protein [K20184]
- HELRODRAFT_185096: hypothetical protein [K07897; EC 3.6.5.2]
- HELRODRAFT_68856: hypothetical protein [K01476; EC 3.5.3.1]
- HELRODRAFT_93271: hypothetical protein [K01581; EC 4.1.1.17]
- HELRODRAFT_182655: hypothetical protein [K08535]
- HELRODRAFT_77345: hypothetical protein [K00411; EC 7.1.1.8]
- HELRODRAFT_66888: hypothetical protein [K11411; EC 2.3.1.286]
- HELRODRAFT_185992: hypothetical protein [K09355]
- HELRODRAFT_195013: hypothetical protein [K09355]
- HELRODRAFT_87471: hypothetical protein [K09355]
- HELRODRAFT_185901: hypothetical protein [K01052; EC 3.1.1.13]
- HELRODRAFT_85270: hypothetical protein [K01052; EC 3.1.1.13]
- HELRODRAFT_159443: hypothetical protein [K06129; EC 3.1.1.5]
- HELRODRAFT_114208: hypothetical protein [K07299]
- HELRODRAFT_185909: hypothetical protein [K07299]
- HELRODRAFT_187011: hypothetical protein [K07299]
- HELRODRAFT_85425: hypothetical protein [K07299]
- HELRODRAFT_87671: hypothetical protein [K07293; EC 3.1.3.48]

This pathway is Efferocytosis - Helobdella robusta.
KEGG pathway hro04148
Class: Cellular Processes > Transport and catabolism
